Organism: Vanilla planifolia
Source: MapMan bin assignment (PLAZA 5.0)

Genes assigned to this bin (1):
- HPP92_002043

MapMan bin: Lipid metabolism > lipid degradation > phospholipase activities > phospholipase D activities > phospholipase D (PLD-delta)
Identifier: 5.7.2.4.3
Parent bin: Lipid metabolism > lipid degradation > phospholipase activities > phospholipase D activities
